Organism: Tritonibacter mobilis F1926, genome GCF_000376545.2 (Alphaproteobacteria); 13 of 16 orthologous groups of one pathway present.

- GltA, Citrate synthase (COG0372; EC 2.3.3.16): K529_RS04910 (WP_046002008.1, 389 aa), K529_RS07720 (WP_005610504.1, 431 aa), K529_RS13360 (WP_046002058.1, 255 aa)
  oxaloacetate + acetyl-CoA + H2O = citrate + CoA + H(+)
- AcnA, Aconitase A (COG1048; EC 4.2.1.3): K529_RS08350 (WP_005626492.1, 915 aa)
  citrate = D-threo-isocitrate
- AcnB, Aconitase B (COG1049; EC 4.2.1.3): K529_RS08250 (WP_005608702.1, 929 aa)
  citrate = D-threo-isocitrate
- IcdM, Isocitrate dehydrogenase (COG2838; EC 1.1.1.42): K529_RS02160 (WP_005623140.1, 737 aa)
  D-threo-isocitrate + NADP(+) = 2-oxoglutarate + CO2 + NADPH
- LeuB, Isocitrate dehydrogenase (COG0473; EC 1.1.1.42): K529_RS16205 (WP_005614058.1, 367 aa)
  D-threo-isocitrate + NADP(+) = 2-oxoglutarate + CO2 + NADPH
- SucA, 2-oxoglutarate dehydrogenase complex, dehydrogenase (E1) component (COG0567; EC 1.2.4.2): K529_RS20710 (WP_005659669.1, 984 aa)
  N(6)-[(R)-lipoyl]-L-lysyl-[protein] + 2-oxoglutarate + H(+) = N(6)-[(R)-S(8)-succinyldihydrolipoyl]-L-lysyl-[protein] + CO2
- SucD, Succinyl-CoA synthetase, alpha subunit (COG0074; EC 6.2.1.5): K529_RS20715 (WP_005623893.1, 295 aa)
  succinate + ATP + CoA = succinyl-CoA + ADP + phosphate
- SucC, Succinyl-CoA synthetase, beta subunit (COG0045; EC 6.2.1.5): K529_RS20730 (WP_005623885.1, 397 aa)
  succinate + ATP + CoA = succinyl-CoA + ADP + phosphate
- SdhA, Succinate dehydrogenase, flavoprotein subunit (COG1053; EC 1.3.5.1): K529_RS20790 (WP_009175752.1, 602 aa)
  a quinone + succinate = fumarate + a quinol
- SdhB/FrdB, Succinate dehydrogenase, Fe-S protein subunit (COG0479; EC 1.3.5.1): K529_RS20805 (WP_005651340.1, 259 aa)
  a quinone + succinate = fumarate + a quinol
- FumC, Fumarase hydratase, class II (COG0114; EC 4.2.1.2): K529_RS06310 (WP_005606142.1, 465 aa)
  (S)-malate = fumarate + H2O
- Mdh, Malate dehydrogenase (COG0039; EC 1.1.1.37): K529_RS20745 (WP_005623881.1, 320 aa)
  (S)-malate + NAD(+) = oxaloacetate + NADH + H(+)
- AllD, Malate dehydrogenase (COG2055; EC 1.1.1.37): K529_RS19960 (WP_005614672.1, 342 aa)
  (S)-malate + NAD(+) = oxaloacetate + NADH + H(+)
Not found in this genome: Icd (COG0538), TtdA (COG1951), FumA (COG1838)

Pathway or system: TCA cycle.
